Efferocytosis - Mycteria americana (wood stork)
KEGG pathway mame04148
Organism: Mycteria americana (wood stork) (Eukaryotes > Animals > Birds > other Neoaves)
Derived from the reference map by orthology, which does not show that the pathway is active here.
Only part of this genome's gene assignments is listed here.
Class: Cellular Processes > Transport and catabolism

Interactions and regulation (reference wiring, genes placed by orthology):
* CASP3 activates XKR9.
* CASP3 inhibits ATP8A2 group (ATP8A2, ATP8A1, ATP11B, ATP11C, ATP11A).
* XKR9 binds BSG.
* XKR9 changes state to Phosphatidylserine.
* Phosphatidylserine binds MFGE8, GAS6, PROS1, 142406443 [ADGRB1], 142413448 [TIMD4] and STAB1/STAB2.
* MFGE8 binds ITGAV.
* ITGAV binds ITGB3/ITGB5.
* ITGB3/ITGB5 binds PTK2.
* PTK2 phosphorylates BCAR1.
* BCAR1 binds CRKL/CRK.
* CRKL/CRK activates DOCK1 by binding.
* DOCK1 activates RAC1.
* RAC1 activates ABCA1/ABCA7.
* GAS6 binds MERTK and TYRO3.
* MERTK indirectly activates MAPK1.
* MAPK1 indirectly induces expression of PTGS2 and ATP2A1/ATP2A2/ATP2A3.
* PTGS2 indirectly activates Prostaglandin E2.
* Prostaglandin E2 activates PTGER4/142410791 [PTGER2].
* PTGER4/142410791 [PTGER2] indirectly activates CREB1.
* CREB1 induces expression of TGFB1.
* ATP2A1/ATP2A2/ATP2A3 indirectly inhibits CAMK2D group (CAMK2D, CAMK2G, CAMK2A, CAMK2B).
* CAMK2D group phosphorylates MAPK11 group (MAPK11, MAPK12, MAPK14, MAPK13).
* MAPK11 group phosphorylates MAPKAPK2.
* MAPKAPK2 changes state to ALOX5 (phosphorylation).
* TYRO3 binds ELMO1.
* ELMO1 binds DOCK1.
* PROS1 binds MERTK and TYRO3.
* 142406443 [ADGRB1] binds ELMO1.
* 142413448 [TIMD4] activates RAC1.
* STAB1/STAB2 binds GULP1.
* GULP1 activates RAC1.
* ATP8A2 group binds CDC50A/142415569 [TMEM30].
* ATP8A2 group changes state to Phosphatidylserine.
* ATP binds P2RY2/P2RY12.
* UTP binds P2RY2/P2RY12.
* Sphingosine 1-phosphate binds S1PR1.
* S1PR1 activates NFATC2/NFATC1/NFATC3.
* NFATC2/NFATC1/NFATC3 induces expression of HIF1A/ARNT.
* 142413795 [CX3CL1] binds CX3CR1.
* CX3CR1 indirectly induces expression of MERTK.
* THBS1 binds CD36.
* CD36 indirectly activates MAP2K1/MAP2K2.
* MAP2K1/MAP2K2 phosphorylates MAPK1.
* ANO6 group (ANO6, ANO3, ANO4, ANO5, ANO9) changes state to Phosphatidylserine.
* CALR3/CALR binds LRP1 and C1QA/C1QB.
* C1QA/C1QB binds LRP1 and SCARF1.
* LRP1 binds GULP1.
* SCARF1 binds GULP1.
* CD47 binds 142416958 [SIRPA_B1_G].
* 142416958 [SIRPA_B1_G] activates PTPN11/142418506 [PTPN11].
* ADAM17 group (ADAM17, ADAM10, ADAM9, 142411096 [ADAM9]) inhibits MERTK.
* MEGF11/MEGF10 binds C1QA/C1QB and GULP1.
* JAK2 phosphorylates MAPK1.
* MAPK1 activates CEBPB.
* CEBPB induces expression of PPARG.
* PPARG binds RXRA.
* PPARG induces expression of MERTK, GAS6, MFGE8 and CD36.
* RAB5A/RAB5B/RAB5C binds TGFBRAP1 group (TGFBRAP1, VPS8, VPS11, VPS16, VPS18, VPS33A).
* S-Adenosyl-L-methionine activates DNMT3A.
* DNMT3A indirectly inhibits DUSP4 group (DUSP4, DUSP8, DUSP5, DUSP16, DUSP7).
* DUSP4 group inhibits MAPK1.
* SLC66A1/142412111 [PQLC2] changes state to L-Arginine.
* VPS11 group (VPS11, VPS16, VPS18, VPS33A, VPS39, VPS41) binds RAB7A/RAB7B.
* PBX1 induces expression of IL10.
* LIPA/142411273 [LIPA] activates NR1H3 and PPARD/PPARG.
* NR1H3 induces expression of ABCA1/ABCA7 and TGFB1.
* PLA2G15 activates PPARD/PPARG.

Genes:
* UQCRFS1 (142413950): ubiquinol-cytochrome c reductase iron-sulfur subunit [K00411; EC 7.1.1.8]
* ALOX5 (142411297): arachidonate 5-lipoxygenase [K00461; EC 1.13.11.34]
* LIPA (142411263): lysosomal acid lipase/cholesteryl ester hydrolase [K01052; EC 3.1.1.13]
* 142411273: lysosomal acid lipase/cholesteryl ester hydrolase [K01052; EC 3.1.1.13]
* ARG2 (142410425): arginase [K01476; EC 3.5.3.1]
* ODC1 (142408037): ornithine decarboxylase [K01581; EC 4.1.1.17]
* CASP3 (142409112): caspase 3 [K02187; EC 3.4.22.56]
* PANX1 (142404378): pannexin 1 [K03443]
* PROS1 (142416208): protein S [K03908]
* C1QA (142418503): complement C1q subcomponent subunit A [K03986]
* C1QB (142418504): complement C1q subcomponent subunit B [K03987]
* CX3CR1 (142406644): CX3C chemokine receptor 1 [K04192]
* 142410791: prostaglandin E receptor 2 [K04259]
* PTGER4 (142402617): prostaglandin E receptor 4 [K04261]
* P2RY2 (142404440): P2Y purinoceptor 2 [K04269]
* S1PR1 (142412656): sphingosine 1-phosphate receptor 1 [K04288]
* P2RY12 (142412085): P2Y purinoceptor 12 [K04298]
* MAP2K1 (142411840): mitogen-activated protein kinase kinase 1 [K04368; EC 2.7.12.2]
* MAP2K2 (142420320): mitogen-activated protein kinase kinase 2 [K04369; EC 2.7.12.2]
* MAPK1 (142416599): mitogen-activated protein kinase 1/3 [K04371; EC 2.7.11.24]
* RAC1 (142416203): Ras-related C3 botulinum toxin substrate 1 [K04392]
* CASP7 (142411141): caspase 7 [K04397; EC 3.4.22.60]
* CRKL (142416733): C-crk adapter molecule crk [K04438]
* CRK (142417465): C-crk adapter molecule crk [K04438]
* MAPK11 (142405458): p38 MAP kinase [K04441; EC 2.7.11.24]
* MAPK12 (142405465): p38 MAP kinase [K04441; EC 2.7.11.24]
* MAPK14 (142418988): p38 MAP kinase [K04441; EC 2.7.11.24]
* MAPK13 (142418990): p38 MAP kinase [K04441; EC 2.7.11.24]
* MAPKAPK2 (142418986): mitogen-activated protein kinase-activated protein kinase 2 [K04443; EC 2.7.11.1]
* NFATC1 (142405729): nuclear factor of activated T-cells, cytoplasmic 1 [K04446]
* JAK2 (142402829): Janus kinase 2 [K04447; EC 2.7.10.2]
* DUSP4 (142409254): dual specificity protein phosphatase [K04459; EC 3.1.3.16, 3.1.3.48]
* DUSP8 (142410225): dual specificity protein phosphatase [K04459; EC 3.1.3.16, 3.1.3.48]
* DUSP5 (142411158): dual specificity protein phosphatase [K04459; EC 3.1.3.16, 3.1.3.48]
* DUSP16 (142412513): dual specificity protein phosphatase [K04459; EC 3.1.3.16, 3.1.3.48]
* DUSP7 (142415477): dual specificity protein phosphatase [K04459; EC 3.1.3.16, 3.1.3.48]
* PPARD (142418940): peroxisome proliferator-activated receptor delta [K04504]
* CAMK2D (142409542): calcium/calmodulin-dependent protein kinase (CaM kinase) II [K04515; EC 2.7.11.17]
* CAMK2G (142411334): calcium/calmodulin-dependent protein kinase (CaM kinase) II [K04515; EC 2.7.11.17]
* CAMK2A (142413363): calcium/calmodulin-dependent protein kinase (CaM kinase) II [K04515; EC 2.7.11.17]
* CAMK2B (142420157): calcium/calmodulin-dependent protein kinase (CaM kinase) II [K04515; EC 2.7.11.17]
* LRP1 (142420997): low-density lipoprotein receptor-related protein 1 (alpha-2-macroglobulin receptor) [K04550]
* 142406443: adhesion G protein-coupled receptor B1 [K04596]
* SPHK2 (142403273): sphingosine kinase [K04718; EC 2.7.1.91]
* SPHK1 (142417662): sphingosine kinase [K04718; EC 2.7.1.91]
* TYRO3 (142410360): TYRO3 protein tyrosine kinase 3 [K05116; EC 2.7.10.1]
* MERTK (142407485): c-mer proto-oncogene tyrosine kinase [K05117; EC 2.7.10.1]
* IL10 (142419070): interleukin 10 [K05443]
* GAS6 (142420962): growth arrest-specific 6 [K05464]
* 142413795: C-X3-C motif chemokine 1 [K05508]
* ABCA1 (142402723): ATP-binding cassette, subfamily A (ABC1), member 1 [K05641]
* ABCA7 (142420225): ATP-binding cassette, subfamily A (ABC1), member 1 [K05641]
* PTK2 (142406435): focal adhesion kinase 1 [K05725; EC 2.7.10.2]
* BCAR1 (142413859): breast cancer anti-estrogen resistance 1 [K05726]
* ATP2A1 (142403323): P-type Ca2+ transporter type 2A [K05853; EC 7.2.2.10]
* ATP2A2 (142416403): P-type Ca2+ transporter type 2A [K05853; EC 7.2.2.10]
* ATP2A3 (142417372): P-type Ca2+ transporter type 2A [K05853; EC 7.2.2.10]
* CREB1 (142414238): cyclic AMP-responsive element-binding protein 1 [K05870]
* ADAM17 (142408044): disintegrin and metalloproteinase domain-containing protein 17 [K06059; EC 3.4.24.86]
* PLA2G15 (142413893): lysophospholipase III [K06129; EC 3.1.1.5]
* CD36 (142404261): CD36 antigen [K06259]
* CD47 (142415944): CD47 antigen (Rh-related antigen, integrin-associated signal transducer) [K06266]
* CD24 (142407691): CD24 antigen [K06469]
* ITGAV (142414606): integrin alpha V [K06487]
* ITGB3 (142419887): integrin beta 3 [K06493]
* BSG (142420511): basigin [K06535]
* 142416958: tyrosine-protein phosphatase non-receptor type substrate 1-like [K06551]
* ITGB5 (142414459): integrin beta 5 [K06588]
* ADAM10 (142411658): disintegrin and metalloproteinase domain-containing protein 10 [K06704; EC 3.4.24.81]
* 142411096: disintegrin and metalloproteinase domain-containing protein 9 [K06834; EC 3.4.24.-]
* ADAM9 (142420184): disintegrin and metalloproteinase domain-containing protein 9 [K06834; EC 3.4.24.-]
* PTPN11 (142416321): tyrosine-protein phosphatase non-receptor type 11 [K07293; EC 3.1.3.48]
* 142418506: tyrosine-protein phosphatase non-receptor type 11 [K07293; EC 3.1.3.48]
* SLC2A1 (142418574): MFS transporter, SP family, solute carrier family 2 (facilitated glucose transporter), member 1 [K07299]
* RAB14 (142418055): Ras-related protein Rab-14 [K07881]
* RAB5A (142405547): Ras-related protein Rab-5A [K07887]
* RAB5B (142421047): Ras-related protein Rab-5B [K07888]
* RAB5C (142419678): Ras-related protein Rab-5C [K07889]
* RAB7A (142415486): Ras-related protein Rab-7A [K07897; EC 3.6.5.2]
* RAB7B (142419109): Ras-related protein Rab-7B [K07898]
* RAB17 (142414435): Ras-related protein Rab-17 [K07909]
* CALR3 (142420531): calreticulin [K08057]
* CALR (142421232): calreticulin [K08057]
* SLC16A1 (142419000): MFS transporter, MCT family, solute carrier family 16 (monocarboxylic acid transporters), member 1 [K08179]
* HIF1A (142410731): hypoxia-inducible factor 1 alpha [K08268]
* RXRA (142418103): retinoid X receptor alpha [K08524]
* PPARG (142415588): peroxisome proliferator-activated receptor gamma [K08530]
* NR1H3 (142410308): liver X receptor alpha [K08536]
* 142410263: carnitine O-palmitoyltransferase 1, liver isoform [K08765; EC 2.3.1.21]
* ARNT (142420920): aryl hydrocarbon receptor nuclear translocator [K09097]
* PBX1 (142412552): pre-B-cell leukemia transcription factor 1 [K09355]
* CEBPB (142416780): CCAAT/enhancer binding protein (C/EBP), beta [K10048]
* CH25H (142411264): cholesterol 25-hydroxylase [K10223; EC 1.14.99.38]
* PTGS2 (142412473): prostaglandin-endoperoxide synthase 2 [K11987; EC 1.14.99.1]
* ELMO1 (142405674): engulfment and cell motility protein 1 [K12366]
* SGK1 (142408369): serum/glucocorticoid-regulated kinase 1 [K13302; EC 2.7.11.1]
* TGFB1 (142403755): transforming growth factor beta-1 [K13375]
* DOCK1 (142411073): dedicator of cytokinesis protein 1 [K13708]
* ATP8A2 (142404284): phospholipid-transporting ATPase [K14802; EC 7.6.2.1]
* ATP8A1 (142409025): phospholipid-transporting ATPase [K14802; EC 7.6.2.1]
* PLA2G6 (142409388): calcium-independent phospholipase A2 [K16343; EC 3.1.1.4]
* THBS1 (142410443): thrombospondin 1 [K16857]
* MFGE8 (142411777): lactadherin [K17253]
* NFATC2 (142417108): nuclear factor of activated T-cells, cytoplasmic 2 [K17332]
* NFATC3 (142413897): nuclear factor of activated T-cells, cytoplasmic 3 [K17333]
* DNMT3A (142407890): DNA (cytosine-5)-methyltransferase 3 [K17398; EC 2.1.1.37]
* STAB2 (142404699): stabilin-2 [K19013]
* STAB1 (142415384): stabilin-1 [K19020]
* ANO5 (142410099): anoctamin-5 [K19480]
* ANO3 (142409667): anoctamin-3 [K19498]
* ANO4 (142408047): anoctamin-4 [K19499]
* ANO6 (142407248): anoctamin-6 [K19500]
* ANO9 (142409942): anoctamin-9 [K19503]
* CPT1B (142412464): carnitine O-palmitoyltransferase 1, muscle isoform [K19523; EC 2.3.1.21]
* TGFBRAP1 (142420653): vacuolar protein sorting-associated protein 3 [K20177]
* VPS8 (142412405): vacuolar protein sorting-associated protein 8 [K20178]
* VPS11 (142418785): vacuolar protein sorting-associated protein 11 [K20179]
* VPS16 (142408801): vacuolar protein sorting-associated protein 16 [K20180]
* VPS18 (142410343): vacuolar protein sorting-associated protein 18 [K20181]
* VPS33A (142416455): vacuolar protein sorting-associated protein 33A [K20182]
* VPS39 (142410364): Vam6/Vps39-like protein vacuolar protein sorting-associated protein 39 [K20183]
* VPS41 (142405697): vacuolar protein sorting-associated protein 41 [K20184]
* GULP1 (142414788): PTB domain-containing engulfment adapter protein 1 [K23285]
* 142412111: solute carrier family 66 (lysosomal lysine-arginine transporter), member 1 [K23678]
* SLC66A1 (142418657): solute carrier family 66 (lysosomal lysine-arginine transporter), member 1 [K23678]
* MEGF11 (142411836): multiple epidermal growth factor-like domains protein 10/11 [K24068]
* MEGF10 (142421831): multiple epidermal growth factor-like domains protein 10/11 [K24068]
* SCARF1 (142417461): scavenger receptor class F member 1 [K24318]
* XKR9 (142406793): XK-related protein 9 [K26814]
* ATP11B (142412180): phospholipid-transporting ATPase [K26934; EC 7.6.2.1]
* ATP11C (142415283): phospholipid-transporting ATPase [K26934; EC 7.6.2.1]
* ATP11A (142421123): phospholipid-transporting ATPase [K26934; EC 7.6.2.1]
* CDC50A (142408131): cell cycle control protein 50 [K26935]
* 142415569: cell cycle control protein 50 [K26935]
* 142413448: T-cell immunoglobulin and mucin domain-containing protein 4 [K26936]
